5-phospho-alpha-D-ribose 1-diphosphate biosynthesis in Jannaschia donghaensis

Class: Metabolic intermediate biosynthesis. Proteins placed by automatic annotation (unreviewed entries).

Sub-pathway: 5-phospho-alpha-D-ribose 1-diphosphate from D-ribose 5-phosphate (route I)
Step 1 of 1: ribose-phosphate diphosphokinase (EC 2.7.6.1). Genes: prs (JDO7802_02044, A0A0M6YLV2)
  D-ribose 5-phosphate + ATP = 5-phospho-alpha-D-ribose 1-diphosphate + AMP + H(+) [RHEA:15609]

Not placed at a step:
Member: phosphopentomutase (EC 5.4.2.7). Genes: deoB (JDO7802_03149, A0A0M6YL73)
  2-deoxy-alpha-D-ribose 1-phosphate = 2-deoxy-D-ribose 5-phosphate [RHEA:27658]
  alpha-D-ribose 1-phosphate = D-ribose 5-phosphate [RHEA:18793]
